A KEGG organism pathway
Organism: Lactobacillus sp. wkB8 (Prokaryotes > Bacteria > Bacilli > Lactobacillus)
Genes are placed on KEGG's reference pathway by orthology. The organism may not use every step.
Only part of this genome's gene assignments is listed here.

Reaction sequence 1
1. Acetyl-CoA <=> Acetyl phosphate. Acetyl-CoA + Orthophosphate <=> CoA + Acetyl phosphate (R00230, EC 2.3.1.8). Catalysed by phosphate acetyltransferase: LACWKB8_0701.
2. Acetyl phosphate <=> Acetate. ATP + Acetate <=> ADP + Acetyl phosphate (R00315, EC 2.7.2.1). Catalysed by acetate kinase: LACWKB8_0745.

The pathway described above: Taurine and hypotaurine metabolism - Lactobacillus sp. wkB8
KEGG pathway law00430
Class: Metabolism > Metabolism of other amino acids

Modules complete in this genome
  Phosphate acetyltransferase-acetate kinase pathway, acetyl-CoA => acetate (M00579)
